# Thiamine metabolism - Nomia melanderi (Alkali bee)
KEGG pathway nmea00730
Organism: Nomia melanderi (Alkali bee) (Eukaryotes > Animals > Insects > Hymenoptera)
Genes are placed on KEGG's reference pathway by orthology. The organism may not use every step.
Class: Metabolism > Metabolism of cofactors and vitamins

## Reactions
Thiamin monophosphate => Thiamine. Thiamin monophosphate + H2O <=> Thiamine + Orthophosphate (R02135, EC 3.1.3.1, 3.1.3.2). Catalysed by alkaline phosphatase: 116427050, 116430083, 116431716; low molecular weight phosphotyrosine protein phosphatase: 116428045, 116428046.
Thiamine => Thiamin diphosphate. ATP + Thiamine <=> AMP + Thiamin diphosphate (R00619, EC 2.7.6.2). Catalysed by thiamine pyrophosphokinase: 116432073.
Thiamin diphosphate => Thiamin monophosphate. Thiamin diphosphate + H2O <=> Thiamin monophosphate + Orthophosphate (R00615, EC 3.6.1.15). Catalysed by nucleoside-triphosphatase: 116427497.
Thiamin diphosphate => Thiamin triphosphate. Thiamin diphosphate + ADP <=> Thiamin triphosphate + AMP (R11319, EC 2.7.4.3). Catalysed by adenylate kinase: 116434832, Ak2 (116430417), Ak1 (116431330).
[Enzyme]-cysteine + L-Cysteine => [Enzyme]-S-sulfanylcysteine. [Enzyme]-cysteine + L-Cysteine <=> [Enzyme]-S-sulfanylcysteine + L-Alanine (R07460, EC 2.8.1.7). Catalysed by cysteine desulfurase: Nfs1 (116424904).
